Clusters of the STRING functional association network
Organism: Lactococcus cremoris subsp. cremoris MG1363

Mixed, incl. Helix-turn-helix domain, and Transcription activator MutR, C-terminal: tnp1077-2, tnp904-7, llmg_0619, tnp981-8, llmg_1145, llmg_1146
DNA repair, and Mismatch repair: dnaA, dnaN, rexB, rexA, recO, ung, fpg, recA, ssbA, holB, dnaE, dnaG, rpoD, llmg_0522, uvrB, dxsB, holA, sbcD, sbcC, topA, pcrA, gyrA, nth, parC, dnaQ, parE, gyrB, recN, xseB, xseA, mutY, uvrC, exoA, nusB, llmg_1879, recD, recQ, uvrA, ps416, llmg_2228, recF, dinP, snf, polC, polA, recX, ssbB, dnaX, ruvB, ruvA, mutL, mutS-2, mutT
Mixed, incl. HTH-like domain: llmg_0712, llmg_0713, tnp981-5, llmg_0715, llmg_0716
DNA repair, and DNA replication: dnaA, dnaN, rexB, rexA, recO, ung, fpg, recA, ssbA, holB, dnaE, dnaG, rpoD, llmg_0522, uvrB, holA, sbcD, sbcC, topA, pcrA, gyrA, nth, parC, dnaQ, parE, gyrB, recN, mutY, uvrC, exoA, recD, recQ, uvrA, ps416, llmg_2228, recF, dinP, snf, polC, polA, recX, ssbB, dnaX, ruvB, ruvA, mutL, mutS-2, mutT
Mostly uncharacterized, incl. Membrane raft, and Repeat of unknown function DUF5648: llmg_0895, llmg_0896, llmg_0897, llmg_0898, llmg_0899, ymbI, tnp981-7, ywjF, llmg_2495, llmg_2496, llmg_2497, llmg_2498
Mixed, incl. Repeat of unknown function DUF5648, and Transposase activity: llmg_0895, llmg_0896, llmg_0897, llmg_0898, llmg_0899, ymbI, tnp981-7
Homologous recombination, and ATP-dependent activity, acting on DNA: dnaA, dnaN, rexB, rexA, recO, recA, ssbA, holB, dnaE, uvrB, holA, sbcD, sbcC, topA, pcrA, gyrA, parC, dnaQ, parE, gyrB, recN, uvrC, recD, recQ, uvrA, ps416, llmg_2228, recF, dinP, snf, polC, polA, recX, ssbB, dnaX, ruvB, ruvA, mutL, mutS-2
Mixed, incl. Membrane raft, and Cell membrane: ywjF, llmg_2495, llmg_2496, llmg_2497, llmg_2498
Homologous recombination, and DNA repair complex: dnaN, rexB, rexA, recO, recA, ssbA, holB, dnaE, uvrB, holA, sbcD, sbcC, topA, pcrA, dnaQ, recN, uvrC, recD, recQ, uvrA, ps416, dinP, snf, polC, polA, recX, ssbB, dnaX, ruvB, ruvA, mutL, mutS-2
Mostly uncharacterized, incl. Initiation factor, and Protein of unknown function DUF1642: ps430, ps429, ps427, ps426, ps425, ps424, ps423, ps422, ps421, ps420, ps419, ps418, ps417, llmg_2127, ps415, ps414, ps413, ps412
Mixed, incl. Protein of unknown function DUF1125, and Protein of unknown function DUF1031: ps425, ps424, ps423, ps422, ps421, ps420, ps419, ps418, ps417, llmg_2127
Mixed, incl. Protein of unknown function DUF1031, and Putative replisome organiser, C-terminal: ps420, ps419, ps418, ps417, llmg_2127
DNA repair, and UvrD-like helicase C-terminal domain: dnaN, rexB, rexA, recO, recA, uvrB, sbcD, sbcC, pcrA, recN, uvrC, recD, uvrA, dinP, snf, polA, recX, ruvB, ruvA, mutL, mutS-2
Mixed, incl. Protein of unknown function DUF1125: ps425, ps424, ps423, ps422, ps421
DNA geometric change, and Bacterial nucleoid: rexB, rexA, recO, recA, sbcD, sbcC, pcrA, recN, recD, recX, ruvB, ruvA
UvrD-like helicase C-terminal domain, and P-loop containing region of AAA domain: recA, sbcD, sbcC, pcrA, recD
DNA-directed DNA polymerase, and Mismatch repair: dnaN, dinP, polA, mutL, mutS-2
DNA replication: ssbA, holB, dnaE, holA, topA, dnaQ, recQ, ps416, polC, ssbB, dnaX
DNA-directed DNA polymerase activity: holB, dnaE, holA, polC, dnaX
Single-stranded DNA-binding protein, and DNA topoisomerase, type IA, zn finger: ssbA, topA, recQ, ps416, ssbB
DNA topoisomerase, type IIA-like domain superfamily, and Sequence-specific double-stranded DNA binding: dnaA, gyrA, parC, parE, gyrB, llmg_2228, recF
Base-excision repair, and Endonuclease/exonuclease/phosphatase superfamily: ung, fpg, nth, mutY, exoA, mutT
DNA catabolic process, and NusB family: dxsB, xseB, xseA, nusB, llmg_1879
Core-binding (CB) domain: xerD, ftsK, ceo2, xerS, xerD-2
Mostly uncharacterized, incl. UvrB, interaction domain, and DNA mismatch repair MutS family: llmg_0009, llmg_0010, llmg_0011, pth, mfd, llmg_0015, llmg_0016, llmg_0017, llmg_0018, mutS, fbpA
Mixed, incl. UvrB, interaction domain, and AAA domain: llmg_0009, llmg_0010, llmg_0011, pth, mfd
Mixed, incl. RF-1 domain, and Protein alkylation: llmg_0556, prfA, llmg_0558, llmg_0559, hemK, llmg_0561, llmg_0562
Mixed, incl. rRNA processing, and Phosphatidylglycerol metabolic process: llmg_0564, whiA, llmg_1556, llmg_1557, clsA, ksgA, rnmV, flaR, tatD, intTn5276, xisTn5276, ardA, llmg_1889, isp2
Mixed, incl. Cell surface, and Core-binding (CB) domain: llmg_0564, intTn5276, xisTn5276, ardA, llmg_1889
Mixed, incl. Phosphatidylglycerol metabolic process, and CHAP domain: whiA, llmg_1556, llmg_1557, clsA, isp2
Mixed, incl. tRNA threonylcarbamoyladenosine modification, and Protein acylation: llmg_0128, llmg_0306, llmg_0307, rimI2, gcp, llmg_0310, recR, llmg_0417, llmg_0418, rsmI, llmg_0459, llmg_2010, llmg_2424
Bacterial nucleoid, and O-methyltransferase activity: llmg_0128, recR, llmg_0417, llmg_0418, rsmI
tRNA threonylcarbamoyladenosine modification, and Protein acylation: llmg_0306, llmg_0307, rimI2, gcp, llmg_0310, llmg_0459
Mixed, incl. DUF218 domain, and RNA helicase activity: rheB, llmg_0434, hexR, llmg_0436, llmg_0531, nudH
Mixed, incl. THUMP domain, and Ribosomal large subunit assembly: llmg_0263, llmg_0771, llmg_2291, typA, llmg_2518, llmg_2520
Mixed, incl. Chromosome segregation, and Repeat of unknown function DUF5648: cmk, rluC, llmg_1182, murI, llmg_1188, llmg_1189, llmg_1190, xerD2, scpA, scpB, rluB, llmg_1196, llmg_1197, llmg_1198, llmg_1200, llmg_1201, hdiR, llmg_1205, smc, pgdA, estA, htrA
Mixed, incl. Chromosome segregation, and Pseudouridine synthase, RsuA/RluB/E/F: cmk, rluC, murI, llmg_1188, llmg_1189, llmg_1190, xerD2, scpA, scpB, rluB, smc, pgdA, estA
Chromosome segregation, and rRNA pseudouridine synthesis: cmk, scpA, scpB, rluB, smc, pgdA
Mixed, incl. DNA integration, and Asp/Glu racemase: murI, llmg_1188, llmg_1189, llmg_1190, xerD2, estA
Peptidase S1, PA clan, and Repeat of unknown function DUF5648: llmg_1196, llmg_1197, llmg_1198, llmg_1200, llmg_1201, htrA
